1776387.3 (emmamglass/ProbioticsAndWomensHealth): Phenylalanine metabolism
Organism: Peptoniphilus raoultii
10 reactions and 20 genes.
The model file names no subsystems; reactions are grouped by the subsystem or pathway that their identifiers have in BiGG, VMH, KEGG or MetaCyc, so a group may be only a fragment of its pathway.
Identifiers like magn:WV31_20650 are KEGG genes, often of other species, which seem to stand in for this genome's matching genes.

1. Phenylglyoxylate:Nad+ Oxidoreductase (Coa Benzoylating), EC 1.2.1.58
   Benzoylformate + NAD + CoA <-> Benzoyl-CoA + NADH + CO2  (cytosol)
   Genes: magn:WV31_20650

2. Phenylalanine Transaminase, EC 2.6.1.1, 2.6.1.5, 2.6.1.57
   L-Glutamate + Phenylpyruvate <-> 2-Oxoglutarate + L-Phenylalanine  (cytosol)
   Genes: mdv:C5Q96_00430 or phar:NCTC13077_01602 or pho:PH0771 or faa:HMPREF0389_00952

3. 2-phenylacetamide amidohydrolase, EC 3.5.1.4
   2-Phenylacetamide + H2O + H+ <-> NH3 + PACT  (cytosol)
   Genes: pgm:PGRAT_07945 or paej:H70737_07045 or lagg:B0E33_10030 or vei:Veis_0353 or paea:R70723_07540 or pbd:PBOR_08270

4. Phenylacetate-Coa Ligase, EC 6.2.1.30
   PACT + ATP + CoA -> Phenylacetyl-CoA + PPi + AMP + 2 H+  (cytosol)
   Genes: dwd:DSCW_47150 or dba:Dbac_1405 or dov:DSCO28_35770

5. R09840, EC 3.1.2.-
   H2O + Phenylacetyl-CoA -> 2-phenylacetate + CoA + H+  (cytosol)
   Genes: ova:OBV_00290

6. 2-hydroxy-6-ketononotrienedioate hydrolase, EC 3.7.1.-, 3.7.1.14
   2-Hydroxy-6-ketononatrienedioate + H2O -> Oxopent-4-enoate + H+ + Fumarate  (cytosol)
   Genes: crx:CRECT_1183 or bcef:BcrFT9_02538

7. 2-Hydroxy-6-Oxonona-2,4-Diene-1,9-Dioate Succinylhydrolase, EC 3.7.1.-, 3.7.1.14
   2-Hydroxy-6-oxonona-2,4-diene-1,9-dioate + H2O -> Succinate + H+ + Oxopent-4-enoate  (cytosol)
   Genes: crx:CRECT_1183 or bcef:BcrFT9_02538

8. 3-Hydroxyadipyl-Coa Dehydrogenase, EC 1.1.1.157, 1.1.1.35
   (3S)-3-Hydroxyadipyl-CoA + NAD <-> 3-Oxoadipyl-CoA + NADH + H+  (cytosol)
   Genes: phar:NCTC13077_00447

9. Caffeoyl-CoA O-methyltransferase, EC 2.1.1.104
   Caffeoyl-CoA + S-Adenosyl-L-methionine <-> Feruloyl-CoA + S-Adenosyl-homocysteine + H+  (cytosol)
   Genes: bce:BC4378

10. 2,3-Dehydroadipyl-Coa Hydratase, EC 4.2.1.17
   (3S)-3-Hydroxyadipyl-CoA <-> 5-Carboxy-2-pentenoyl-CoA + H2O  (cytosol)
   Genes: caq:IM40_01880